Organism: Petunia axillaris
Source: MapMan bin assignment (PLAZA 5.0)

Genes assigned to this bin (3):
- Peaxi162Scf00134g01212
- Peaxi162Scf00018g02019
- Peaxi162Scf00024g01616

MapMan bin: Vesicle trafficking > post-Golgi trafficking > target membrane fusion > membrane fusion complexes > Qc-type SNARE components > Bs14-group component
Identifier: 22.3.5.1.4.4
Parent bin: Vesicle trafficking > post-Golgi trafficking > target membrane fusion > membrane fusion complexes > Qc-type SNARE components
